Butanoate metabolism in Desulfopila aestuarii DSM 18488

Class: Lipid metabolism. Proteins placed by automatic annotation (unreviewed entries).

Member. Genes: SAMN02745220_01499 (A0A1M7Y3I7)
  butanoate + acetyl-CoA = butanoyl-CoA + acetate [RHEA:30071]
